Solute transport > channels > MIP family > plasma membrane intrinsic protein (PIP)
Physcomitrium patens, MapMan bin assignment (MapMan store resource 542)

Identifier: 24.3.1.2
Parent bin: Solute transport > channels > MIP family

Genes assigned to this bin (9):
pp3c12_22530v3.1, pp3c12_22590v3.1, pp3c13_18810v3.1, pp3c18_2300v3.1, pp3c3_31900v3.1, pp3c3_3230v3.1, pp3c4_30220v3.1, pp3c4_510v3.1, pp3c8_7570v3.1
